MapMan bin: Cellular respiration > oxidative phosphorylation > NADH dehydrogenase complex > assembly
Species: Brassica oleracea
Database: MapMan bin assignment (PLAZA 5.0)
Identifier: 2.4.1.5
Parent bin: Cellular respiration > oxidative phosphorylation > NADH dehydrogenase complex
Child terms with annotated genes: Cellular respiration > oxidative phosphorylation > NADH dehydrogenase complex > assembly > assembly factor (CIAF1) (2)

Cellular respiration > oxidative phosphorylation > NADH dehydrogenase complex > assembly > assembly factor (CIAF1) (2):
BolC6t40039H, BolC2t09355H
